AGORA2 Gorillibacterium timonense CSUR P2011: NAD metabolism
Organism: Gorillibacterium timonense CSUR P2011
20 reactions and 17 genes.
Reactions are grouped by the subsystem they have in other AGORA2 strains.

reaction | equation | compartment | EC | gene rule | PMID
L-aspartate oxidase | L-aspartate + H2O + O2 -> Hydrogen peroxide + Ammonium + Oxaloacetate | cytoplasm | 1.4.3.16 | BN2684_RS02060 | -
L-aspartate oxidase | L-aspartate + Fumarate -> H+ + Iminoaspartate + Succinate | cytoplasm | 1.4.3.16 | - | -
quinolinate synthase | Dihydroxyacetone phosphate + Iminoaspartate -> 2 H2O + phosphate + quinolinate(2-) | cytoplasm | 4.1.99.- | BN2684_RS02055 | -
Nicotinate-Nucleotide Diphosphorylase (Carboxylating) | 2 H+ + 5-Phospho-alpha-D-ribose 1-diphosphate + quinolinate(2-) -> CO2 + Nicotinate D-ribonucleotide + Diphosphate | cytoplasm | 2.4.2.19 | BN2684_RS02065 | -
Nicotinate-Nucleotide Adenylyltransferase | ATP + H+ + Nicotinate D-ribonucleotide -> Deamino-NAD+ + Diphosphate | cytoplasm | 2.7.7.1, 2.7.7.18 | BN2684_RS09715 | -
NAD synthase (nh3) | ATP + Deamino-NAD+ + Ammonium -> AMP + H+ + NAD+ + Diphosphate | cytoplasm | 6.3.1.5, 6.3.5.1 | BN2684_RS00635 | -
Nicotinate-nucleotide dimethylbenzimidazole phosphoribosyltransferase | 5,6-Dimethylbenzimidazole + Nicotinate D-ribonucleotide -> N1-(5-Phospho-alpha-D-ribosyl)-5,6-dimethylbenzimidazole + H+ + Nicotinate | cytoplasm | 2.4.2.21 | BN2684_RS16330 | -
nicotinic acid mononucleotide pyrophosphorylase | ATP + H2O + Nicotinate + 5-Phospho-alpha-D-ribose 1-diphosphate -> ADP + Nicotinate D-ribonucleotide + phosphate + Diphosphate | cytoplasm | 6.3.4.21 | BN2684_RS13515 | -
Nicotinate D-Ribonucleotide Phosphohydrolase | H2O + Nicotinate D-ribonucleotide -> Nicotinate D-ribonucleoside + phosphate | cytoplasm | 3.1.3.-, 3.1.3.5 | BN2684_RS13540 or BN2684_RS22240 or BN2684_RS19525 | -
nucleotide phosphatase | H+ + Nicotinate + alpha-D-Ribose 1-phosphate <-> Nicotinate D-ribonucleoside + phosphate | cytoplasm | 2.4.2.1 | BN2684_RS12010 or BN2684_RS12675 | -
Nicotinamide-D-Ribonucleotide Amidohydrolase | H2O + NMN <-> Ammonium + Nicotinate D-ribonucleotide | cytoplasm | 3.5.1.42 | BN2684_RS20760 | -
NAPRTase | H+ + Nicotinate + 5-Phospho-alpha-D-ribose 1-diphosphate -> Nicotinate D-ribonucleotide + Diphosphate | cytoplasm | 2.4.2.11 | BN2684_RS13515 | -
L-aspartate oxidase | L-aspartate + O2 -> Hydrogen peroxide + H+ + Iminoaspartate | cytoplasm | 1.4.3.16 | BN2684_RS02060 | -
NAD diphosphatase | H2O + NAD+ -> AMP + 2 H+ + NMN | cytoplasm | 3.6.1.22, 3.6.1.9 | BN2684_RS20200 | -
nicotinamide-nucleotide adenylyltransferase | ATP + H+ + NMN -> NAD+ + Diphosphate | cytoplasm | 2.7.7.1, 2.7.7.18 | BN2684_RS09865 or BN2684_RS09715 | -
NMN phosphatase | ADP + H+ + NMN -> ATP + N-Ribosylnicotinamide | cytoplasm | 3.1.3.2 | BN2684_RS09865 | -
Purine-Nucleoside Phosphorylase | phosphate + N-Ribosylnicotinamide <-> H+ + Nicotinamide + alpha-D-Ribose 1-phosphate | cytoplasm | 2.4.2.-, 2.4.2.1 | BN2684_RS12675 or BN2684_RS12010 or BN2684_RS12010 | -
nicotinamidase | H2O + Nicotinamide -> Nicotinate + Ammonium | cytoplasm | 3.5.1.19 | BN2684_RS13510 | -
NAD Kinase | ATP + NAD+ -> ADP + H+ + NADP+ | cytoplasm | 2.7.1.23 | BN2684_RS12375 | -
NAD kinase (dTTP) | dTTP + NAD+ -> dTDP + H+ + NADP+ | cytoplasm | 2.7.1.23 | BN2684_RS12375 | -

Genes: BN2684_RS02060, BN2684_RS20200, BN2684_RS12375, BN2684_RS00635, BN2684_RS13515, BN2684_RS09865, BN2684_RS09715, BN2684_RS13510, BN2684_RS16330, BN2684_RS02065, BN2684_RS12010, BN2684_RS12675, BN2684_RS13540, BN2684_RS22240, BN2684_RS19525, BN2684_RS02055, BN2684_RS20760